Pathway: Teichoic acid biosynthesis - Pyrococcus horikoshii
KEGG pathway pho00552
Organism: Pyrococcus horikoshii (Prokaryotes > Archaea > Methanobacteriota > Pyrococcus)
Genes are placed on KEGG's reference pathway by orthology. The organism may not use every step.
Class: Metabolism > Glycan biosynthesis and metabolism

Teichoic acids (TAs) are a class of cell surface glycopolymers found in the cell wall of Gram-positive bacteria. They are anionic polymers consisting of glycerol phosphate (GroP) or ribitol phosphate (RboP) repeat units linked by phosphodiester bonds. There are two types of teichoic acids: wall teichoic acid (WTA), which is attached to peptidoglycan by a disaccharide linkage unit, and lipoteichoic acid (LTA), which is attached to the plasma membrane by the Glc-DAG anchor. The repat units of both WTA and LTA may further be modified by glycosyl residues and/or D-alanine esters, generating structural variations.

Reactions:
* CDP-glycerol + 4-O-[(2R)-1-Glycerophospho]-N-acetyl-beta-D-mannosaminyl-(1->4)-N-acetyl-alpha-D-glucosaminyl-diphospho-ditrans,octacis-undecaprenol => PolyGroP-WTA. n CDP-glycerol + 4-O-[(2R)-1-Glycerophospho]-N-acetyl-beta-D-mannosaminyl-(1->4)-N-acetyl-alpha-D-glucosaminyl-diphospho-ditrans,octacis-undecaprenol <=> n CMP + PolyGroP-WTA (R12861, EC 2.7.8.12). Catalysed by CDP-glycerol glycerophosphotransferase: PH0397.
